benzoyl-β-D-glucopyranose biosynthesis

Organism: Nelumbo nucifera
Source: SacredlotusCyc enzyme list, placed on PMN pathways by enzyme name (computationally predicted pathway/genome database)

Reactions in order:
1. benzoate + UDP-α-D-glucose => benzoyl-β-D-glucopyranose + UDP (EC 2.4.1; RXN-11660)
   enzyme: UDP-glucose: benzoate glucosyltransferase, encoded by LOC104586812, LOC104586813, LOC104586815

Genes (3): LOC104586812, LOC104586813, LOC104586815

Identifier: PWY-7468
Synonyms: benzoyl-β-D-glucose biosynthesis
Pathway class: Phenylpropanoid Derivative Biosynthesis
Linked pathways: benzoate -> benzoate biosynthesis I (CoA-dependent, β-oxidative)
Evidence in the reference record: experimental
References: PMID 16995908, 22639586, 21876149, 21443624, 20835386, 10536024, 15148404, 20040536, 23532069, 23258535

Summary (from the reference record of this pathway):
Avenacins are triterpene glucosides which act as phytoalexins and allelopathic agents conferring resistance against soil-borne pathogens and influencing the development of close neighbors [PMID 10536024, 16995908]. The occurrence of the phytoalexic avenacins appears to be restricted to the genus Avena which is an expression of a highly specialized defense biochemistry. In general, triterpenes are valued compounds with a wide range of commercial applications and because of that in the focus of metabolic engineering. One of the major goals is to re-introduce lost traits of resistance into cultivated crops [PMID 22639586]. As a general rule genes in plant biochemical pathways, unlike bacterial biochemical pathways, have been regarded as unlinked. However, the avenacin biosynthesis appears to be carried out by an avenacin biosynthetic gene cluster which implies a high degree of coordination regarding avenacin synthesis, transport and sequestration, all of which must be precisely orchestrated in time and space between different cell organelles and compartments [PMID 21876149, 15148404, 21443624, 20040536]. The formation of benzoyl-β-D-glucopyranose (this pathway) as acyl-donor is critical for the biosynthesis of avenacin A-2 (see avenacin A-2 biosynthesis) and the other benzoate acylated avenacin, i.e. avenacin B-2. It has been demonstrated that the C-21 acylation of the avenacin skeleton is pivotal for the biological activity of this antimicrobial agent [PMID 20835386]. The glucosylation of benzoate is catalyzed by two glucosyltransferases, SAD10 (UGT74H5) and UGT74H6 which are capable to glucosylate both anthranilate and benzoate. SAD10 appears to be included in the avenacin biosynthetic gene cluster but UGT74H6, although catalyzing the same reaction, albeit with lower efficiency, may have other or additional biochemical functions in Avena [PMID 23258535]. Co-expression of three SAD gens, i.e. SAD9 (anthranilate N-methyltransferase), SAD10 (N-methylanthranilate glucosyltransferase) and SAD7 (des-acyl avenacin A acyltransferase) demonstrated that those SAD genes are involved in consecutive steps of the acylation of avenacin and that a loss of any of them resulted in enhanced disease susceptibility of the respective mutant [PMID 23532069].
